Pathway: Carbon fixation pathways in prokaryotes - Varibaculum cambriense
KEGG pathway vcb00720
Organism: Varibaculum cambriense (Prokaryotes > Bacteria > Actinomycetota > Varibaculum)
The steps and any description are KEGG's general ones. This genome's genes are matched to them by orthology.
Class: Metabolism > Energy metabolism

Carbon fixation is an important pathway for autotrophs living in various environments. Plants and cyanobacteria fix CO2 as organic compounds using solar energy mainly by the reductive pentose phosphate cycle (also called Calvin cycle, Calvin-Benson cycle, or Calvin-Benson-Bassham cycle). There are, at least, five additional carbon fixation pathways known to exist in autotrophic bacteria and archaea, which differ in reducing compounds, energy source, and oxygen sensitivity of enzymes. (i) The reductive citric acid cycle (Arnon-Buchanan cycle) is found in microaerophiles and anaerobes, such as green sulfur bacteria. In one complete turn of this cycle, four molecules of CO2 are fixed by the enzymes that are sensitive to oxygen, resulting in the production of one molecule of oxaloacetate, which is itself an intermediate of the cycle. (ii) The reductive acetyl-CoA pathway (Wood-Ljungdahl pathway) is found in strictly anaerobic bacteria and archaea (Proteobacteria, Planctomycetes, Spirochaetes, and Euryarchaeota), some of which are methane-forming. A bifunctional enzyme, carbon monoxide dehydrogenase/acetyl-CoA synthase, catalyzes the reactions from CO2 to CO and from CO2 to a methyl group, and then to generate acetyl-CoA. (iii) The 3-hydroxypropionate bicycle is found in some green non-sulphur bacteria of the family Chloroflexaceae. In one complete turn of this bicycle, three molecules of bicarbonate are converted into one molecule of pyruvate. In addition, this bicycle provides the secondary benefit of useful intermediates for biosynthesis: acetyl-CoA, glyoxylate, and succinyl-CoA. (iv) The hydroxypropionate-hydroxybutyrate cycle is found in aerobic Crenarchaeota, Acidianus, Metallosphaera, and Sulfolobales. Some of the intermediates and the carboxylation reactions are the same as in the 3-hydroxypropionate bicycle. One complete turn of this cycle generates two molecules of acetyl-CoA, one of which is reutilized in the the cycle and the other is removed for cell material biosynthesis. (v) The dicarboxylate-hydroxybutyrate cycle was named after its intermediates: succinate (a kind of dicarboxylate) and hydroxybutyrate. This cycle has been found only in Ignicoccus hospitals, a strictly anaerobic hyperthermophilic archaea. Recent genome study suggests that this cycle may exist in Desulfurococcales (to which Ignicoccus belongs) and Thermoproteales (a taxon close to the origin of archaea). The first half of the cycle, from acetyl-CoA to succinate-CoA, corresponds to the reductive citric acid cycle and the latter half of the cycle, from succinate-CoA to two molecules of acetyl-CoA, corresponds to the hydroxypropionate-hydroxybutyrate cycle.

## Phosphate acetyltransferase-acetate kinase pathway, acetyl-CoA => acetate (module M00579, complete in this genome)
Step 1: Acetyl-CoA <=> Acetyl phosphate. Acetyl-CoA + Orthophosphate <=> CoA + Acetyl phosphate (R00230, EC 2.3.1.8). Catalysed by phosphate acetyltransferase: pta (CYK25_005190).
Step 2: Acetyl phosphate <=> Acetate. ATP + Acetate <=> ADP + Acetyl phosphate (R00315, EC 2.7.2.1). Catalysed by acetate kinase: CYK25_005195.

## Further reactions
Succinate <=> Fumarate. Quinone + Succinate <=> Hydroquinone + Fumarate (R02164, EC 1.3.5.1). Catalysed by succinate dehydrogenase iron-sulfur subunit: CYK25_009665; succinate dehydrogenase cytochrome b subunit: CYK25_009675.
Fumarate <=> (S)-Malate. (S)-Malate <=> Fumarate + H2O (R01082, EC 4.2.1.2). Catalysed by fumarate hydratase, class II: CYK25_008560.
Acetoacetyl-CoA => Acetyl-CoA. 2 Acetyl-CoA <=> CoA + Acetoacetyl-CoA (R00238, EC 2.3.1.9). Catalysed by acetyl-CoA C-acetyltransferase: CYK25_002585.
Acetyl-CoA => Pyruvate. 2 Reduced ferredoxin + Acetyl-CoA + CO2 + 2 H+ <=> 2 Oxidized ferredoxin + Pyruvate + CoA (R01196, EC 1.2.7.1). Catalysed by pyruvate ferredoxin oxidoreductase alpha subunit: porA (CYK25_000350); pyruvate ferredoxin oxidoreductase beta subunit: CYK25_000355; pyruvate ferredoxin oxidoreductase gamma subunit: CYK25_000345.
Pyruvate => Phosphoenolpyruvate. ATP + Pyruvate + Orthophosphate <=> AMP + Phosphoenolpyruvate + Diphosphate (R00206, EC 2.7.9.1). Catalysed by pyruvate, orthophosphate dikinase: ppdK (CYK25_010215).
Succinate => Succinyl-CoA. ATP + Succinate + CoA <=> ADP + Orthophosphate + Succinyl-CoA (R00405, EC 6.2.1.5). Catalysed by succinyl-CoA synthetase alpha subunit: sucD (CYK25_001845); succinyl-CoA synthetase beta subunit: sucC (CYK25_001840).
2-Oxoglutarate => Isocitrate. Isocitrate + NADP+ <=> 2-Oxoglutarate + CO2 + NADPH + H+ (R00267, EC 1.1.1.42). Catalysed by isocitrate dehydrogenase: CYK25_002075.
Isocitrate => cis-Aconitate. Isocitrate <=> cis-Aconitate + H2O (R01900, EC 4.2.1.3). Catalysed by aconitate hydratase A / 2-methylisocitrate dehydratase: acnA (CYK25_003335).
cis-Aconitate => Citrate. Citrate <=> cis-Aconitate + H2O (R01325, EC 4.2.1.3). Catalysed by aconitate hydratase A / 2-methylisocitrate dehydratase: acnA.
10-Formyltetrahydrofolate => 5,10-Methenyltetrahydrofolate. 5,10-Methenyltetrahydrofolate + H2O <=> 10-Formyltetrahydrofolate + H+ (R01655, EC 3.5.4.9). Catalysed by methylenetetrahydrofolate dehydrogenase (NADP+) / methenyltetrahydrofolate cyclohydrolase: CYK25_008575.
5,10-Methenyltetrahydrofolate => 5,10-Methylenetetrahydrofolate. 5,10-Methylenetetrahydrofolate + NADP+ <=> 5,10-Methenyltetrahydrofolate + NADPH (R01220, EC 1.5.1.5). Catalysed by methylenetetrahydrofolate dehydrogenase (NADP+) / methenyltetrahydrofolate cyclohydrolase: CYK25_008575.

## Compounds on the reference map, across all species
CO2; Pyruvate; Acetyl-CoA; 2-Oxoglutarate; Acetate; Oxaloacetate; Succinate; Glyoxylate; Formate; Phosphoenolpyruvate; Malonyl-CoA; Succinyl-CoA; Propanoyl-CoA; Tetrahydrofolate; Fumarate; 5,10-Methylenetetrahydrofolate; (S)-Malate; Citrate; 3-Oxopropanoate; Acetyl phosphate; Succinate semialdehyde; 10-Formyltetrahydrofolate; CO; HCO3-; Isocitrate; Acetoacetyl-CoA; cis-Aconitate; 5-Methyltetrahydrofolate; 5,10-Methenyltetrahydrofolate; (3S)-Citryl-CoA; (S)-Methylmalonyl-CoA; Crotonoyl-CoA; Propenoyl-CoA; 4-Hydroxybutanoic acid; (3S)-Citramalyl-CoA; 3-Hydroxypropanoate; (S)-3-Hydroxybutanoyl-CoA; (R)-Methylmalonyl-CoA; L-Malyl-CoA; 3-Hydroxypropionyl-CoA; L-erythro-3-Methylmalyl-CoA; 2-Methylfumaryl-CoA; 4-Hydroxybutyryl-CoA; 3-Methylfumaryl-CoA

## Modules complete in this genome
Phosphate acetyltransferase-acetate kinase pathway, acetyl-CoA => acetate (M00579)

## Related pathways
Carbon fixation by Calvin cycle
